Valine, leucine and isoleucine biosynthesis - Gemmatirosa kalamazoonensis
KEGG pathway gba00290
Organism: Gemmatirosa kalamazoonensis (Prokaryotes > Bacteria > Gemmatimonadota > Gemmatirosa)
Projected from a reference pathway through KEGG orthologs, so not all of it need apply to this organism.
Class: Metabolism > Amino acid metabolism

[Valine/isoleucine biosynthesis, pyruvate => valine / 2-oxobutanoate => isoleucine (module M00019, complete in this genome)]
1. Pyruvate => (S)-2-Acetolactate. (S)-2-Acetolactate + CO2 <=> 2 Pyruvate (R00226, EC 2.2.1.6). Catalysed by acetolactate synthase I/II/III large subunit: J421_4799; acetolactate synthase I/III small subunit: J421_4800.
2. (S)-2-Acetolactate <=> 3-Hydroxy-3-methyl-2-oxobutanoic acid (R05071, EC 1.1.1.86). Catalysed by ketol-acid reductoisomerase: J421_4801.
3. 3-Hydroxy-3-methyl-2-oxobutanoic acid <=> (R)-2,3-Dihydroxy-3-methylbutanoate. (R)-2,3-Dihydroxy-3-methylbutanoate + NADP+ <=> 3-Hydroxy-3-methyl-2-oxobutanoic acid + NADPH + H+ (R04440, EC 1.1.1.86). Catalysed by ketol-acid reductoisomerase: J421_4801.
- Alternative to steps 2-3: (S)-2-Acetolactate => (R)-2,3-Dihydroxy-3-methylbutanoate. (R)-2,3-Dihydroxy-3-methylbutanoate + NADP+ <=> (S)-2-Acetolactate + NADPH + H+ (R04439, EC 1.1.1.86). Catalysed by ketol-acid reductoisomerase: J421_4801.
4. (R)-2,3-Dihydroxy-3-methylbutanoate => 3-Methyl-2-oxobutanoic acid. (R)-2,3-Dihydroxy-3-methylbutanoate <=> 3-Methyl-2-oxobutanoic acid + H2O (R04441, EC 4.2.1.9). Catalysed by dihydroxy-acid dehydratase: J421_4798.
5. 3-Methyl-2-oxobutanoic acid => L-Valine. L-Valine + 2-Oxoglutarate <=> 3-Methyl-2-oxobutanoic acid + L-Glutamate (R01214, EC 2.6.1.42). Catalysed by branched-chain amino acid aminotransferase: J421_1321, J421_4802.
6. New starting compound: 2-Oxobutanoate => (S)-2-Aceto-2-hydroxybutanoate. Pyruvate + 2-Oxobutanoate <=> (S)-2-Aceto-2-hydroxybutanoate + CO2 (R08648, EC 2.2.1.6). Catalysed by acetolactate synthase I/II/III large subunit: J421_4799; acetolactate synthase I/III small subunit: J421_4800.
7. (S)-2-Aceto-2-hydroxybutanoate <=> (R)-3-Hydroxy-3-methyl-2-oxopentanoate (R05069, EC 1.1.1.86). Catalysed by ketol-acid reductoisomerase: J421_4801.
8. (R)-3-Hydroxy-3-methyl-2-oxopentanoate <=> (R)-2,3-Dihydroxy-3-methylpentanoate. (R)-2,3-Dihydroxy-3-methylpentanoate + NADP+ <=> (R)-3-Hydroxy-3-methyl-2-oxopentanoate + NADPH + H+ (R05068, EC 1.1.1.86). Catalysed by ketol-acid reductoisomerase: J421_4801.
9. (R)-2,3-Dihydroxy-3-methylpentanoate => (S)-3-Methyl-2-oxopentanoic acid. (R)-2,3-Dihydroxy-3-methylpentanoate <=> (S)-3-Methyl-2-oxopentanoic acid + H2O (R05070, EC 4.2.1.9). Catalysed by dihydroxy-acid dehydratase: J421_4798.
10. (S)-3-Methyl-2-oxopentanoic acid => L-Isoleucine. L-Isoleucine + 2-Oxoglutarate <=> (S)-3-Methyl-2-oxopentanoic acid + L-Glutamate (R02199, EC 2.6.1.42). Catalysed by branched-chain amino acid aminotransferase: J421_1321, J421_4802.

[Leucine biosynthesis, 2-oxoisovalerate => 2-oxoisocaproate (module M00432, complete in this genome)]
1. 3-Methyl-2-oxobutanoic acid + Acetyl-CoA => alpha-Isopropylmalate. alpha-Isopropylmalate + CoA <=> Acetyl-CoA + 3-Methyl-2-oxobutanoic acid + H2O (R01213, EC 2.3.3.13). Catalysed by 2-isopropylmalate synthase: J421_4809.
2. alpha-Isopropylmalate <=> (2R,3S)-3-Isopropylmalate. alpha-Isopropylmalate <=> 2-Isopropylmaleate + H2O (R03968, EC 4.2.1.33). Catalysed by 3-isopropylmalate/(R)-2-methylmalate dehydratase large subunit: J421_4808; 3-isopropylmalate/(R)-2-methylmalate dehydratase small subunit: J421_4807. Then: (2R,3S)-3-Isopropylmalate <=> 2-Isopropylmaleate + H2O (R04001, EC 4.2.1.33). Catalysed by 3-isopropylmalate/(R)-2-methylmalate dehydratase large subunit: J421_4808; 3-isopropylmalate/(R)-2-methylmalate dehydratase small subunit: J421_4807.
3. (2R,3S)-3-Isopropylmalate => 4-Methyl-2-oxopentanoate. (2R,3S)-3-Isopropylmalate + NAD+ <=> (2S)-2-Isopropyl-3-oxosuccinate + NADH + H+ (R04426, EC 1.1.1.85). Catalysed by 3-isopropylmalate dehydrogenase: J421_4806. Then: 4-Methyl-2-oxopentanoate + CO2 <=> (2S)-2-Isopropyl-3-oxosuccinate (R01652). Non-enzymatic.

[Isoleucine biosynthesis, pyruvate => 2-oxobutanoate (module M00535, partly present)]
1. Pyruvate => (R)-2-Methylmalate. Reaction R07399. No gene is listed for this step.
2. (R)-2-Methylmalate => 2-Methylmaleate. (R)-2-Methylmalate <=> 2-Methylmaleate + H2O (R03896, EC 4.2.1.35). Catalysed by 3-isopropylmalate/(R)-2-methylmalate dehydratase large subunit: J421_4808; 3-isopropylmalate/(R)-2-methylmalate dehydratase small subunit: J421_4807.
3. 2-Methylmaleate => D-erythro-3-Methylmalate. 2-Methylmaleate + H2O <=> D-erythro-3-Methylmalate (R03898, EC 4.2.1.35). Catalysed by 3-isopropylmalate/(R)-2-methylmalate dehydratase large subunit: J421_4808; 3-isopropylmalate/(R)-2-methylmalate dehydratase small subunit: J421_4807.
4. D-erythro-3-Methylmalate => 2-Oxobutanoate. 2-Oxobutanoate + CO2 + NADH + H+ <=> D-erythro-3-Methylmalate + NAD+ (R00994, EC 1.1.1.85). Catalysed by 3-isopropylmalate dehydrogenase: J421_4806.

[Further reactions]
- L-Threonine => 2-Oxobutanoate. L-Threonine <=> 2-Oxobutanoate + Ammonia (R00996, EC 4.3.1.19). Catalysed by threonine dehydratase: J421_4143, J421_4290, J421_4692, J421_4745, J421_6137.
- 3-Methyl-2-oxobutanoic acid => L-Valine. L-Valine + H2O + NAD+ <=> 3-Methyl-2-oxobutanoic acid + Ammonia + NADH + H+ (R01434, EC 1.4.1.9). Catalysed by leucine dehydrogenase: J421_3004.
- (S)-3-Methyl-2-oxopentanoic acid => L-Isoleucine. L-Isoleucine + NAD+ + H2O <=> (S)-3-Methyl-2-oxopentanoic acid + Ammonia + NADH + H+ (R02196, EC 1.4.1.9). Catalysed by leucine dehydrogenase: J421_3004.
- L-Leucine <=> 4-Methyl-2-oxopentanoate. L-Leucine + H2O + NAD+ <=> 4-Methyl-2-oxopentanoate + Ammonia + NADH + H+ (R01088, EC 1.4.1.9). Catalysed by leucine dehydrogenase: J421_3004.
- L-Leucine <=> 4-Methyl-2-oxopentanoate. L-Leucine + 2-Oxoglutarate <=> 4-Methyl-2-oxopentanoate + L-Glutamate (R01090, EC 2.6.1.42). Catalysed by branched-chain amino acid aminotransferase: J421_1321, J421_4802.

[Modules complete in this genome]
- Valine/isoleucine biosynthesis, pyruvate => valine / 2-oxobutanoate => isoleucine (M00019)
- Isoleucine biosynthesis, threonine => 2-oxobutanoate => isoleucine (M00570)
- Leucine biosynthesis, 2-oxoisovalerate => 2-oxoisocaproate (M00432)
